Gluconeogenesis in Idiomarina zobellii

Class: Carbohydrate biosynthesis. Proteins placed by automatic annotation (unreviewed entries).

Member: pyruvate, water dikinase (EC 2.7.9.2). Genes: AFK76_07915 (A0A837NF23)
  pyruvate + ATP + H2O = phosphoenolpyruvate + AMP + phosphate + 2 H(+) [RHEA:11364]
Member: glucose-6-phosphate isomerase (EC 5.3.1.9). Genes: pgi (AFK76_11185, A0A837N826)
  alpha-D-glucose 6-phosphate = beta-D-fructose 6-phosphate [RHEA:11816]
Member: triose-phosphate isomerase (EC 5.3.1.1). Genes: tpiA (AFK76_02970, A0A837NII8)
  D-glyceraldehyde 3-phosphate = dihydroxyacetone phosphate [RHEA:18585]
Member: phosphoenolpyruvate carboxykinase (ATP) (EC 4.1.1.49). Genes: pckA (AFK76_04875, A0A837NHU3)
  oxaloacetate + ATP = phosphoenolpyruvate + ADP + CO2 [RHEA:18617]
